gibberellin inactivation I (2β-hydroxylation)

Organism: Zea mays Ki11
Source: MaizeGDB_E2P2_Ki11 E2P2 pathway table (computationally predicted pathway/genome database)

Identifier: PWY-102
Synonyms: gibberellin 2β-hydroxylation
Pathway class: Gibberellin Degradation; Gibberellin Inactivation; Metabolic Clusters
Evidence in the reference record: experimental
References: PMID 10200325

Summary (from the reference record of this pathway):
General information: At the time of this review, over 130 fully characterized gibberellins (starting with GA1 [PMID 5638147]) have been identified in more than a hundred vascular plant species, seven bacteria and seven fungi [PMID 11986764]. Of these gibberellins only a few have biological activity. Many of the GAs identified early in the history of the discovery of these hormones are the ones which possess the highest biological activity. These include GA1, GA3, GA4, GA5, GA6 and GA7. GA1 is the most active GA for stem elongation in Zea mays and Pisum sativum, while GA4 is the most active GA in Cucurbitaceae and in Arabidopsis thaliana. GA3 (gibberellic acid), on the other hand, has been identified in more than 40 plants and is the major GA in the fungus Gibberella fujikuroi. GA3 is used commercially to promote seed germination, stem elongation and fruit growth. In Lolium, GA5 and GA6 have been shown to enhance flowering, whilst GA1 and GA4 enhanced stem elongation [PMID 12475622]. Gibberellins are diterpenes which, in higher plants, are synthesized in the plastids from glyceraldehyde-3-phosphate and pyruvate via the isopentenyl diphosphate (IPP). They all have either 19 or 20 carbon units grouped into either four or five ring systems (see C20 skeleton and C19 skeleton, respectively). The fifth ring is a lactone ring. GAs containing a tetracyclic ent-gibberellane structure (C20 skeleton) are called C20-GAs, whereas GAs containing a pentacyclic 20-nor-ent-gibberellane structure (C19 skeleton) are called C19-GAs. C20-GAs do not usually have biological activity but can be metabolized to active C19-GAs (note that not all C19-GAs are bioactive). Gibberellins are believed to be synthesized in young tissues of the shoot and also the developing seed. It is uncertain whether young root tissues also produce gibberellins. There is also some evidence that leaves may be the source of some biosynthesis. Active gibberellins show many physiological effects, each depending on the type of gibberellin present as well as the species of plant. Some of the physiological processes stimulated by gibberellins are: i) stimulation of stem elongation by stimulating cell division and elongation, ii) stimulation of bolting/flowering in response to long days, iii) interruption of seed dormancy in plants requiring stratification or light to induce germination, iv) stimulation of enzyme production (α-amylases) in germinating cereal grains for mobilization of seed reserves, v) induction of maleness in dioecious flowers (sex expression), vi) parthenocarpic (seedless) fruit development, and vii) delay of senescence in leaves and citrus fruits. Certain commercial chemicals which are used to stunt growth do so in part because they block the synthesis of gibberellins. Some of these chemicals are phosphon D, amo-1618, cycocel, ancymidol and paclobutrazol (more inhibitors of GA biosynthesis can be found in ). During active growth, the plant will maintain gibberellin homeostasis by metabolizing most gibberellins by rapid hydroxylation to inactive conjugates. Active gibberellin A3 is degraded much slower which helps to explain the symptoms observed in the disease bakanae caused by the rice pathogen Gibberella fujikuroi. This pathogen produces large amounts of GA3 which it secretes. Inactive conjugates might be stored or translocated via the phloem and xylem before their release (activation) at the proper time and in the proper tissue. This pathway and its enzymes: The irreversible deactivation of GAs is achieved by 2β-hydroxylation of the active form. This reaction is performed by dioxygenases known as gibberellin 2-oxidases (GA 2-oxidases) which are essential for effective regulation of GA concentration in planta. In some tissues such as the cotyledons and the testae of some developing seeds, 2β-hydroxylation is pushed further to form a ketone, hence giving rise to compounds known as 'GA-catabolites'. These catabolites appear as dicarboxylic acids with an open lactone ring. It has however been postulated that this open form might be artefactual and the result of the analytical procedure. Study of recombinant GA 2-oxidases expressed in E.coli showed that ketone formation is relatively inefficient and only occurs when the enzymes is present at high concentrations. Deactivation of gibberellins by 2β-hydroxylation is not observed in Gibberella fujikuroi.

Reactions in order:
1. gibberellin A4 + 2-oxoglutarate + dioxygen => gibberellin A34 + succinate + CO2 (EC 1.14.11; RXN-6550)
   no enzyme is linked to this step in the database
2. gibberellin A34 + 2-oxoglutarate + dioxygen => H+ + gibberellin A34-catabolite + succinate + CO2 + H2O (EC 1.14.11; RXN-292)
   no enzyme is linked to this step in the database
3. gibberellin A9 + 2-oxoglutarate + dioxygen => gibberellin A51 + succinate + CO2 (EC 1.14.11; RXN-171)
   no enzyme is linked to this step in the database
4. gibberellin A51 + 2-oxoglutarate + dioxygen => H+ + gibberellin A51-catabolite + succinate + CO2 + H2O (EC 1.14.11; RXN-172)
   no enzyme is linked to this step in the database
5. gibberellin A20 + 2-oxoglutarate + dioxygen => gibberellin A29 + succinate + CO2 (EC 1.14.11; RXN-113)
   no enzyme is linked to this step in the database
6. gibberellin A29 + 2-oxoglutarate + dioxygen => H+ + gibberellin A29-catabolite + succinate + CO2 + H2O (EC 1.14.11; RXN-114)
   no enzyme is linked to this step in the database
7. gibberellin A1 + 2-oxoglutarate + dioxygen => gibberellin A8 + succinate + CO2 (EC 1.14.11.13; RXN-115)
   enzyme: gibberellin 2beta-dioxygenase, encoded by Zm00030ab076660, Zm00030ab120040, Zm00030ab131370, Zm00030ab152650, Zm00030ab249750, Zm00030ab270030, Zm00030ab283080, Zm00030ab284690, Zm00030ab293690, Zm00030ab296740, Zm00030ab340660, Zm00030ab373000, Zm00030ab416330
8. gibberellin A8 + 2-oxoglutarate + dioxygen => H+ + gibberellin A8-catabolite + succinate + CO2 + H2O (EC 1.14.11; RXN-118)
   no enzyme is linked to this step in the database
9. 2 H+ + gibberellin A44 (closed lactone form) + 2-oxoglutarate + dioxygen => gibberellin A98 + succinate + CO2 (EC 1.14.11; RXN-886)
   no enzyme is linked to this step in the database
10. gibberellin A53 + 2-oxoglutarate + dioxygen => gibberellin A97 + succinate + CO2 (EC 1.14.11; RXN-991)
   no enzyme is linked to this step in the database
11. gibberellin A12 + 2-oxoglutarate + dioxygen => gibberellin A110 + succinate + CO2 (EC 1.14.11; RXN-947)
   no enzyme is linked to this step in the database

Genes (13): Zm00030ab076660, Zm00030ab120040, Zm00030ab131370, Zm00030ab152650, Zm00030ab249750, Zm00030ab270030, Zm00030ab283080, Zm00030ab284690, Zm00030ab293690, Zm00030ab296740, Zm00030ab340660, Zm00030ab373000, Zm00030ab416330
